Organism: Sorghum bicolor
Source: PlantRegMap
Method: promoter scan with the factor's binding motif, no further support

Genes with the motif in their promoter (904):
Sobic.003G408700, Sobic.003G038901, Sobic.001G318100, Sobic.007G055900, Sobic.003G055800, Sobic.002G379750, Sobic.009G255300, Sobic.008G109400, Sobic.006G120600, Sobic.008G184800, Sobic.006G038350, Sobic.006G224200, Sobic.005G165500, Sobic.009G215500, Sobic.008G014300, Sobic.007G196500, Sobic.005G088900, Sobic.009G130000, Sobic.007G095000, Sobic.001G071250, Sobic.010G248200, Sobic.005G114500, Sobic.002G344100, Sobic.007G132700, Sobic.003G222900,
Sobic.005G161100, Sobic.003G017100, Sobic.001G403700, Sobic.009G007300, Sobic.005G015100, Sobic.007G055700, Sobic.008G155900, Sobic.001G168600, Sobic.006G155100, Sobic.001G138200, Sobic.002G075100, Sobic.001G001400, Sobic.005G163200, Sobic.005G152250, Sobic.001G328000, Sobic.001G182600, Sobic.001G341300, Sobic.009G135800, Sobic.002G399400, Sobic.001G118700, Sobic.005G132700, Sobic.009G090800, Sobic.008G074400, Sobic.007G069400, Sobic.003G135900,
Sobic.001G483200, Sobic.004G252400, Sobic.006G281200, Sobic.002G353800, Sobic.004G203600, Sobic.001G339400, Sobic.004G070100, Sobic.006G038850, Sobic.004G138700, Sobic.007G038600, Sobic.008G001100, Sobic.001G466500, Sobic.001G087900, Sobic.001G122000, Sobic.003G090000, Sobic.001G505700, Sobic.009G197350, Sobic.003G443500, Sobic.004G007550, Sobic.008G057400, Sobic.007G141420, Sobic.002G245400, Sobic.003G122300, Sobic.005G228900, Sobic.004G044500,
Sobic.004G154400, Sobic.002G190800, Sobic.003G267700, Sobic.002G019600, Sobic.002G281500, Sobic.007G216300, Sobic.007G032200, Sobic.002G000800, Sobic.007G188200, Sobic.003G117100, Sobic.003G072500, Sobic.001G349200, Sobic.003G414800, Sobic.001G035600, Sobic.004G128200, Sobic.009G113300, Sobic.002G186200, Sobic.004G062400, Sobic.002G311100, Sobic.007G041800, Sobic.006G078200, Sobic.001G383800, Sobic.001G185400, Sobic.004G033600, Sobic.006G032700,
Sobic.003G193700, Sobic.010G063100, Sobic.006G280600, Sobic.006G264800, Sobic.001G245650, Sobic.004G156250, Sobic.007G146200, Sobic.010G141966, Sobic.007G034600, Sobic.006G226500, Sobic.003G400700, Sobic.001G160000, Sobic.004G054700, Sobic.007G128200, Sobic.004G041100, Sobic.005G069700, Sobic.005G047000, Sobic.001G035300, Sobic.009G010600, Sobic.002G312600, Sobic.003G424950, Sobic.007G034200, Sobic.003G445500, Sobic.002G110400, Sobic.006G015300,
Sobic.002G065200, Sobic.008G122700, Sobic.004G171200, Sobic.002G413000, Sobic.002G322350, Sobic.008G070200, Sobic.010G007900, Sobic.005G023800, Sobic.004G150400, Sobic.006G222200, Sobic.007G166500, Sobic.003G305400, Sobic.005G036500, Sobic.009G203100, Sobic.003G330000, Sobic.001G434000, Sobic.004G222700, Sobic.001G461900, Sobic.002G280100, Sobic.001G527100, Sobic.004G158500, Sobic.001G278500, Sobic.002G372700, Sobic.003G347300, Sobic.007G030900,
Sobic.006G013100, Sobic.004G291900, Sobic.004G206500, Sobic.004G212100, Sobic.002G082600, Sobic.009G039900, Sobic.003G380700, Sobic.007G133000, Sobic.010G167900, Sobic.010G251600, Sobic.001G400500, Sobic.004G309900, Sobic.007G066566, Sobic.008G192400, Sobic.009G146700, Sobic.005G229300, Sobic.007G118000, Sobic.006G282000, Sobic.004G250000, Sobic.001G135600, Sobic.003G121400, Sobic.008G069300, Sobic.001G198000, Sobic.003G268800, Sobic.K022000,
Sobic.009G073000, Sobic.009G240200, Sobic.004G342700, Sobic.004G310000, Sobic.007G095300, Sobic.K008000, Sobic.002G398901, Sobic.003G281300, Sobic.008G054800, Sobic.003G139600, Sobic.008G001300, Sobic.002G208000, Sobic.006G269900, Sobic.006G109850, Sobic.002G320001, Sobic.007G132500, Sobic.008G067100, Sobic.008G108700, Sobic.008G176100, Sobic.007G090403, Sobic.007G108900, Sobic.007G219500, Sobic.003G123300, Sobic.001G058500, Sobic.007G176400,
Sobic.010G002500, Sobic.001G543900, Sobic.002G056100, Sobic.003G053001, Sobic.004G006100, Sobic.007G065400, Sobic.002G060600, Sobic.009G172000, Sobic.008G100950, Sobic.002G175500, Sobic.006G088580, Sobic.003G146000, Sobic.001G396600, Sobic.010G229600, Sobic.002G211501, Sobic.010G187950, Sobic.002G344800, Sobic.010G152300, Sobic.001G093000, Sobic.001G375700, Sobic.002G244901, Sobic.002G197100, Sobic.004G200200, Sobic.009G076600, Sobic.005G035400,
Sobic.007G086900, Sobic.004G256500, Sobic.009G241300, Sobic.002G180900, Sobic.008G123350, Sobic.003G349300, Sobic.002G244400, Sobic.005G048700, Sobic.001G380000, Sobic.003G210500, Sobic.010G123400, Sobic.003G166450, Sobic.001G438000, Sobic.003G185000, Sobic.002G217800, Sobic.007G030800, Sobic.010G168301, Sobic.010G024100, Sobic.001G009600, Sobic.007G169500, Sobic.010G235300, Sobic.010G012900, Sobic.003G176300, Sobic.003G397700, Sobic.002G424500,
Sobic.009G119100, Sobic.010G036000, Sobic.003G420300, Sobic.010G248000, Sobic.009G122100, Sobic.002G395801, Sobic.002G101400, Sobic.005G012800, Sobic.004G013800, Sobic.002G371500, Sobic.001G452100, Sobic.010G278400, Sobic.003G239900, Sobic.004G143300, Sobic.001G515600, Sobic.007G109000, Sobic.005G124500, Sobic.001G124300, Sobic.008G022500, Sobic.010G001200, Sobic.007G072901, Sobic.007G050000, Sobic.002G356800, Sobic.007G024100, Sobic.010G131900,
Sobic.004G015550, Sobic.004G172100, Sobic.009G074100, Sobic.009G002700, Sobic.004G218700, Sobic.007G081000, Sobic.001G445000, Sobic.007G121000, Sobic.007G165900, Sobic.001G344600, Sobic.002G380200, Sobic.004G109300, Sobic.002G071350, Sobic.001G188500, Sobic.003G409300, Sobic.006G091000, Sobic.005G134100, Sobic.010G020100, Sobic.001G029900, Sobic.006G165000, Sobic.006G229700, Sobic.004G050900, Sobic.003G202900, Sobic.007G097800, Sobic.004G132200,
Sobic.006G180432, Sobic.002G062300, Sobic.007G145801, Sobic.004G029500, Sobic.001G346800, Sobic.004G103600, Sobic.005G227000, Sobic.001G167701, Sobic.007G089500, Sobic.009G039700, Sobic.009G258600, Sobic.006G229600, Sobic.001G207500, Sobic.004G027000, Sobic.002G113100, Sobic.001G074900, Sobic.009G079300, Sobic.002G279200, Sobic.001G397850, Sobic.006G200500, Sobic.003G321900, Sobic.002G174000, Sobic.003G300600, Sobic.004G148400, Sobic.009G079000,
Sobic.004G218800, Sobic.002G430000, Sobic.002G130900, Sobic.006G169800, Sobic.008G130601, Sobic.002G212700, Sobic.006G013900, Sobic.010G083550, Sobic.010G177800, Sobic.002G092200, Sobic.009G109300, Sobic.006G220700, Sobic.006G009100, Sobic.001G136850, Sobic.002G358300, Sobic.007G071200, Sobic.001G212350, Sobic.004G232000, Sobic.003G362100, Sobic.002G075800, Sobic.003G443200, Sobic.006G002100, Sobic.006G204600, Sobic.006G094300, Sobic.003G012900,
Sobic.003G436000, Sobic.009G003600, Sobic.002G119500, Sobic.001G366600, Sobic.004G004900, Sobic.009G128300, Sobic.008G096800, Sobic.001G109400, Sobic.002G231500, Sobic.009G148600, Sobic.002G237400, Sobic.004G291500, Sobic.004G190800, Sobic.005G126501, Sobic.005G051200, Sobic.003G397800, Sobic.007G087200, Sobic.010G192800, Sobic.005G064200, Sobic.002G299100, Sobic.006G207200, Sobic.010G166300, Sobic.001G392000, Sobic.003G130900, Sobic.001G231700,
Sobic.002G427100, Sobic.002G075600, Sobic.002G389400, Sobic.007G203300, Sobic.006G194900, Sobic.008G160150, Sobic.009G245650, Sobic.002G073300, Sobic.001G475300, Sobic.010G125500, Sobic.002G190400, Sobic.004G349900, Sobic.001G207400, Sobic.009G028100, Sobic.010G109200, Sobic.007G137201, Sobic.001G474500, Sobic.010G264601, Sobic.002G155700, Sobic.006G052250, Sobic.001G194000, Sobic.003G383700, Sobic.001G438200, Sobic.004G099800, Sobic.003G053800,
Sobic.003G189900, Sobic.003G338400, Sobic.001G129800, Sobic.007G199800, Sobic.005G052500, Sobic.003G100800, Sobic.005G048500, Sobic.001G224500, Sobic.003G031700, Sobic.001G358200, Sobic.010G278500, Sobic.001G541300, Sobic.010G093800, Sobic.002G271000, Sobic.003G217000, Sobic.010G022000, Sobic.002G396300, Sobic.005G189700, Sobic.002G086700, Sobic.009G005600, Sobic.007G197300, Sobic.001G030100, Sobic.001G423300, Sobic.003G272700, Sobic.010G006000,
Sobic.007G047300, Sobic.007G041400, Sobic.002G431400, Sobic.008G109300, Sobic.009G158900, Sobic.002G160700, Sobic.003G353300, Sobic.001G182100, Sobic.010G269000, Sobic.004G026400, Sobic.001G186700, Sobic.001G089000, Sobic.003G350000, Sobic.001G090100, Sobic.002G319832, Sobic.001G153200, Sobic.004G007850, Sobic.001G437050, Sobic.002G110000, Sobic.003G249700, Sobic.008G156200, Sobic.004G353650, Sobic.006G003901, Sobic.004G332300, Sobic.005G116000,
Sobic.009G077700, Sobic.001G171800, Sobic.001G318200, Sobic.008G152000, Sobic.007G076300, Sobic.009G063301, Sobic.002G229600, Sobic.009G102800, Sobic.004G083700, Sobic.002G076500, Sobic.001G273200, Sobic.001G528600, Sobic.002G111300, Sobic.001G507700, Sobic.009G004950, Sobic.007G218800, Sobic.004G252500, Sobic.008G142400, Sobic.007G005500, Sobic.005G015900, Sobic.007G147101, Sobic.007G148900, Sobic.004G015600, Sobic.008G138500, Sobic.006G227050,
Sobic.009G179700, Sobic.004G241900, Sobic.010G189432, Sobic.002G127700, Sobic.001G270400, Sobic.003G364900, Sobic.004G042700, Sobic.005G008850, Sobic.004G197700, Sobic.001G471500, Sobic.009G104850, Sobic.002G408800, Sobic.003G328000, Sobic.004G164800, Sobic.006G114800, Sobic.003G317000, Sobic.001G242800, Sobic.003G362600, Sobic.001G330775, Sobic.009G048700, Sobic.003G340200, Sobic.009G255400, Sobic.010G207700, Sobic.002G071700, Sobic.004G314300,
Sobic.007G007100, Sobic.002G319500, Sobic.002G041366, Sobic.003G152900, Sobic.007G013000, Sobic.001G520200, Sobic.008G124200, Sobic.002G051200, Sobic.008G124400, Sobic.001G264901, Sobic.006G108000, Sobic.007G182700, Sobic.010G130100, Sobic.002G196900, Sobic.003G310200, Sobic.004G259432, Sobic.003G023800, Sobic.004G317100, Sobic.003G390600, Sobic.008G003700, Sobic.008G179900, Sobic.001G171850, Sobic.009G196400, Sobic.007G079700, Sobic.010G233900,
Sobic.006G028000, Sobic.007G024900, Sobic.007G041300, Sobic.001G159600, Sobic.008G108800, Sobic.004G175900, Sobic.004G027300, Sobic.001G419600, Sobic.005G214000, Sobic.010G241300, Sobic.003G182800, Sobic.008G027900, Sobic.008G122800, Sobic.003G139300, Sobic.002G404500, Sobic.009G092060, Sobic.001G364200, Sobic.007G181801, Sobic.003G122400, Sobic.008G055500, Sobic.004G349300, Sobic.005G002000, Sobic.006G197700, Sobic.001G190600, Sobic.006G228000,
Sobic.005G056000, Sobic.001G174900, Sobic.010G225900, Sobic.009G230400, Sobic.002G355800, Sobic.003G131800, Sobic.005G197400, Sobic.001G323701, Sobic.001G427900, Sobic.002G133200, Sobic.007G073700, Sobic.004G039500, Sobic.002G130800, Sobic.010G129300, Sobic.001G316400, Sobic.007G001600, Sobic.010G277600, Sobic.003G006400, Sobic.002G018100, Sobic.003G327700, Sobic.003G085700, Sobic.001G504900, Sobic.005G159100, Sobic.004G092300, Sobic.006G174500,
Sobic.010G277100, Sobic.005G213832, Sobic.009G254600, Sobic.003G129200, Sobic.001G078300, Sobic.007G173200, Sobic.004G219400, Sobic.005G190800, Sobic.002G386200, Sobic.002G230201, Sobic.006G172700, Sobic.010G099900, Sobic.008G167700, Sobic.006G189300, Sobic.004G159100, Sobic.001G521100, Sobic.001G091400, Sobic.002G153000, Sobic.010G039300, Sobic.001G287600, Sobic.004G156300, Sobic.005G178100, Sobic.007G077100, Sobic.006G212500, Sobic.010G251000,
Sobic.010G135600, Sobic.001G267100, Sobic.010G233500, Sobic.008G033400, Sobic.005G089200, Sobic.003G346200, Sobic.001G046000, Sobic.002G123700, Sobic.004G338400, Sobic.009G077400, Sobic.009G225900, Sobic.006G075801, Sobic.005G021200, Sobic.009G037100, Sobic.001G247800, Sobic.007G119800, Sobic.005G202400, Sobic.008G130500, Sobic.009G020100, Sobic.008G101100, Sobic.007G005300, Sobic.002G039700, Sobic.002G045850, Sobic.010G161201, Sobic.009G023501,
Sobic.010G150000, Sobic.003G290000, Sobic.008G032701, Sobic.003G088300, Sobic.001G338500, Sobic.009G097900, Sobic.004G307600, Sobic.004G171100, Sobic.002G429900, Sobic.002G045900, Sobic.002G262900, Sobic.008G115200, Sobic.010G225175, Sobic.002G259400, Sobic.005G086700, Sobic.002G146200, Sobic.005G110442, Sobic.007G194800, Sobic.010G026925, Sobic.005G033100, Sobic.006G028400, Sobic.003G212300, Sobic.002G262000, Sobic.007G154350, Sobic.005G222400,
Sobic.009G117200, Sobic.009G126800, Sobic.001G448400, Sobic.002G004600, Sobic.009G143200, Sobic.005G024700, Sobic.001G543700, Sobic.001G543800, Sobic.002G104000, Sobic.010G218600, Sobic.001G271700, Sobic.007G101800, Sobic.002G359100, Sobic.010G144800, Sobic.006G156400, Sobic.002G039500, Sobic.009G154100, Sobic.003G269200, Sobic.003G110932, Sobic.010G107000, Sobic.009G063200, Sobic.002G363500, Sobic.006G078900, Sobic.002G111200, Sobic.005G034900,
Sobic.008G002201, Sobic.003G445900, Sobic.001G215600, Sobic.010G103300, Sobic.007G227100, Sobic.007G140900, Sobic.003G184699, Sobic.009G184900, Sobic.002G087600, Sobic.001G364300, Sobic.001G380100, Sobic.004G304800, Sobic.003G281400, Sobic.003G060600, Sobic.006G014800, Sobic.009G049100, Sobic.007G028200, Sobic.001G519000, Sobic.003G184100, Sobic.001G076850, Sobic.007G194200, Sobic.006G028900, Sobic.010G004300, Sobic.007G017500, Sobic.003G420500,
Sobic.001G044200, Sobic.002G228300, Sobic.001G207800, Sobic.003G323300, Sobic.006G173200, Sobic.002G080400, Sobic.004G209000, Sobic.001G475200, Sobic.009G179100, Sobic.003G054200, Sobic.009G020950, Sobic.006G032000, Sobic.004G096300, Sobic.010G081700, Sobic.001G385900, Sobic.001G054200, Sobic.010G096300, Sobic.004G117000, Sobic.004G199500, Sobic.005G228000, Sobic.002G325000, Sobic.006G012900, Sobic.003G058600, Sobic.005G127500, Sobic.007G016800,
Sobic.003G071700, Sobic.003G388201, Sobic.009G030701, Sobic.001G065800, Sobic.010G061800, Sobic.004G319400, Sobic.001G538932, Sobic.010G099500, Sobic.002G306600, Sobic.008G190300, Sobic.003G208700, Sobic.003G261300, Sobic.007G214800, Sobic.002G198900, Sobic.002G168300, Sobic.006G031200, Sobic.007G028600, Sobic.007G087000, Sobic.009G093000, Sobic.001G530800, Sobic.004G344200, Sobic.005G035250, Sobic.007G075200, Sobic.004G355500, Sobic.006G276100,
Sobic.010G016200, Sobic.003G258900, Sobic.001G488000, Sobic.003G240200, Sobic.004G101500, Sobic.003G142100, Sobic.004G199100, Sobic.005G046250, Sobic.006G038400, Sobic.003G442200, Sobic.007G036550, Sobic.004G235000, Sobic.004G157550, Sobic.001G493500, Sobic.004G355800, Sobic.002G199400, Sobic.006G054200, Sobic.003G228000, Sobic.010G171200, Sobic.003G415700, Sobic.010G198000, Sobic.006G190700, Sobic.010G076000, Sobic.009G189000, Sobic.004G024200,
Sobic.003G244250, Sobic.004G359500, Sobic.003G318300, Sobic.009G237200, Sobic.009G191200, Sobic.002G143900, Sobic.001G145600, Sobic.006G015100, Sobic.001G424200, Sobic.003G439900, Sobic.008G083700, Sobic.009G100700, Sobic.001G486000, Sobic.003G347560, Sobic.002G209600, Sobic.004G278650, Sobic.005G001100, Sobic.003G268100, Sobic.006G097000, Sobic.003G332300, Sobic.001G261549, Sobic.009G142800, Sobic.003G135300, Sobic.001G307900, Sobic.007G214500,
Sobic.003G199400, Sobic.002G193400, Sobic.004G117900, Sobic.001G171001, Sobic.010G091000, Sobic.005G162400, Sobic.002G246100, Sobic.001G152500, Sobic.009G024000, Sobic.004G225300, Sobic.006G067800, Sobic.007G121600, Sobic.010G146300, Sobic.004G310350, Sobic.007G067700, Sobic.008G080500, Sobic.002G230500, Sobic.007G157400, Sobic.009G081400, Sobic.001G500200, Sobic.006G128600, Sobic.001G028000, Sobic.009G008100, Sobic.002G123400, Sobic.005G171400,
Sobic.010G103200, Sobic.003G016400, Sobic.001G248000, Sobic.009G011700, Sobic.005G232000, Sobic.001G320200, Sobic.003G337200, Sobic.010G110500, Sobic.006G035600, Sobic.001G515100, Sobic.006G262100, Sobic.004G081601, Sobic.006G153400, Sobic.008G185000, Sobic.003G109000, Sobic.003G307200, Sobic.004G180500, Sobic.006G252700, Sobic.005G102800, Sobic.002G212800, Sobic.008G148600, Sobic.005G040700, Sobic.005G194700, Sobic.010G075500, Sobic.002G298900,
Sobic.003G198900, Sobic.003G107600, Sobic.006G200700, Sobic.005G021100, Sobic.009G169500, Sobic.001G379800, Sobic.002G115300, Sobic.008G132000, Sobic.006G019100, Sobic.009G072000, Sobic.009G101500, Sobic.002G116600, Sobic.002G422000, Sobic.005G167500, Sobic.008G081400, Sobic.006G002300, Sobic.002G121300, Sobic.001G238600, Sobic.002G243900, Sobic.008G104000, Sobic.003G436500, Sobic.005G151500, Sobic.009G172500, Sobic.006G166700, Sobic.004G021000,
Sobic.002G038733, Sobic.001G401600, Sobic.007G036200, Sobic.010G022200, Sobic.003G318650, Sobic.006G062750, Sobic.009G020500, Sobic.006G243300, Sobic.009G163700, Sobic.009G240400, Sobic.007G068100, Sobic.001G029800, Sobic.005G099600, Sobic.009G024700, Sobic.008G154400, Sobic.001G221300, Sobic.007G147600, Sobic.003G053200, Sobic.004G198100, Sobic.002G117100, Sobic.003G183600, Sobic.008G026600, Sobic.002G068100, Sobic.003G001200, Sobic.007G062700,
Sobic.002G268450, Sobic.001G272100, Sobic.003G203500, Sobic.006G037500

Regulon: Sobic.004G302700 targets
